A KEGG organism pathway
Organism: Laccaria bicolor (Eukaryotes > Fungi > Basidiomycetes > Agaricomycetes)
Derived from the reference map by orthology, which does not show that the pathway is active here.

Genes
- LACBIDRAFT_291869: hypothetical protein [K03097; EC 2.7.11.1]
- LACBIDRAFT_300423: hypothetical protein [K14544]
- LACBIDRAFT_311268: hypothetical protein [K14545]
- LACBIDRAFT_300921: hypothetical protein [K14546]
- LACBIDRAFT_301791: hypothetical protein [K14548]
- LACBIDRAFT_311835: hypothetical protein [K14549]
- LACBIDRAFT_318934: hypothetical protein [K14550]
- LACBIDRAFT_301133: hypothetical protein [K14552]
- LACBIDRAFT_304153: hypothetical protein [K14553]
- LACBIDRAFT_307361: hypothetical protein [K14554]
- LACBIDRAFT_296464: hypothetical protein [K14557]
- LACBIDRAFT_300687: hypothetical protein [K14559]
- LACBIDRAFT_191260: hypothetical protein [K14560]
- LACBIDRAFT_311694: hypothetical protein [K14561]
- LACBIDRAFT_185280: rRNA methyltransferase NOP1 [K14563; EC 2.1.1.-]
- LACBIDRAFT_182923: hypothetical protein [K14564]
- LACBIDRAFT_191218: hypothetical protein [K14565]
- LACBIDRAFT_176816: small nucleolar ribonucleoprotein SNU13 [K12845]
- LACBIDRAFT_186907: hypothetical protein [K11131; EC 5.4.99.-]
- LACBIDRAFT_245726: hypothetical protein [K11129]
- LACBIDRAFT_243973: hypothetical protein [K11128]
- LACBIDRAFT_185754: hypothetical protein [K11130]
- LACBIDRAFT_319868: hypothetical protein [K14566]
- LACBIDRAFT_311389: hypothetical protein [K03685; EC 3.1.26.3]
- LACBIDRAFT_252281: hypothetical protein [K14568; EC 2.1.1.260]
- LACBIDRAFT_245157: hypothetical protein [K14569]
- LACBIDRAFT_318965: hypothetical protein [K14521; EC 2.3.1.-]
- LACBIDRAFT_306168: hypothetical protein [K11108]
- LACBIDRAFT_230763: hypothetical protein [K01164; EC 3.1.26.5]
- LACBIDRAFT_301127: hypothetical protein [K14522; EC 3.1.26.5]
- LACBIDRAFT_327347: hypothetical protein [K03538; EC 3.1.26.5]
- LACBIDRAFT_315812: hypothetical protein [K03537; EC 3.1.26.5]
- LACBIDRAFT_315765: hypothetical protein [K03539; EC 3.1.26.5]
- LACBIDRAFT_305235: hypothetical protein [K14530; EC 3.1.26.5]
- LACBIDRAFT_247011: hypothetical protein [K14570; EC 3.1.-.-]
- LACBIDRAFT_311877: hypothetical protein [K14570; EC 3.1.-.-]
- LACBIDRAFT_303165: hypothetical protein [K12618; EC 3.1.13.-]
- LACBIDRAFT_303224: hypothetical protein [K12618; EC 3.1.13.-]
- LACBIDRAFT_311236: hypothetical protein [K12618; EC 3.1.13.-]
- LACBIDRAFT_302159: hypothetical protein [K14538]
- LACBIDRAFT_303781: hypothetical protein [K14538]
- LACBIDRAFT_306417: hypothetical protein [K14571]
- LACBIDRAFT_188301: midasin nuclear AAA ATPase [K14572]
- LACBIDRAFT_311593: hypothetical protein [K11883]
- LACBIDRAFT_145649: hypothetical protein [K14758; EC 2.7.11.1]
- LACBIDRAFT_167793: hypothetical protein [K14758; EC 2.7.11.1]
- LACBIDRAFT_228340: hypothetical protein [K14758; EC 2.7.11.1]
- LACBIDRAFT_292340: hypothetical protein [K07936]
- LACBIDRAFT_315997: hypothetical protein [K14290]
- LACBIDRAFT_191444: 60S ribosomal export protein NMD3 [K07562]
- LACBIDRAFT_296945: hypothetical protein [K14284]
- LACBIDRAFT_301207: hypothetical protein [K14285]
- LACBIDRAFT_297224: hypothetical protein [K03264]
- LACBIDRAFT_242892: hypothetical protein [K14574]
- LACBIDRAFT_309066: hypothetical protein [K14536; EC 3.6.5.-]
- LACBIDRAFT_228884: hypothetical protein [K18532; EC 2.7.4.3]
- LACBIDRAFT_227800: hypothetical protein [K07179; EC 2.7.11.1]

The pathway described above: Ribosome biogenesis in eukaryotes - Laccaria bicolor
KEGG pathway lbc03008
Class: Genetic Information Processing > Translation
